Glycine, serine and threonine metabolism - Acetobacter senegalensis
KEGG pathway asz00260
Organism: Acetobacter senegalensis (Prokaryotes > Bacteria > Alphaproteobacteria > Acetobacter)
Derived from the reference map by orthology, which does not show that the pathway is active here.
Class: Metabolism > Amino acid metabolism

## Threonine biosynthesis, aspartate => homoserine => threonine (module M00018, complete in this genome)
Step 1: L-Aspartate => 4-Phospho-L-aspartate. ATP + L-Aspartate <=> ADP + 4-Phospho-L-aspartate (R00480, EC 2.7.2.4). Catalysed by aspartate kinase: lysC (ASN_3732).
Step 2: 4-Phospho-L-aspartate => L-Aspartate 4-semialdehyde. L-Aspartate 4-semialdehyde + Orthophosphate + NADP+ <=> 4-Phospho-L-aspartate + NADPH + H+ (R02291, EC 1.2.1.11). Catalysed by aspartate-semialdehyde dehydrogenase: asd (ASN_1597).
Step 3: L-Aspartate 4-semialdehyde <=> L-Homoserine. L-Homoserine + NAD+ <=> L-Aspartate 4-semialdehyde + NADH + H+ (R01773, EC 1.1.1.3). Catalysed by homoserine dehydrogenase: hom (ASN_1025). Alternatively: L-Homoserine + NADP+ <=> L-Aspartate 4-semialdehyde + NADPH + H+ (R01775, EC 1.1.1.3). Catalysed by homoserine dehydrogenase: hom.
Step 4: L-Homoserine => O-Phospho-L-homoserine. ATP + L-Homoserine <=> ADP + O-Phospho-L-homoserine (R01771, EC 2.7.1.39). Catalysed by homoserine kinase type II: thrB (ASN_720).
Step 5: O-Phospho-L-homoserine => L-Threonine. O-Phospho-L-homoserine + H2O <=> L-Threonine + Orthophosphate (R01466, EC 4.2.3.1). Catalysed by threonine synthase: thrC (ASN_3050).

## Serine biosynthesis, glycerate-3P => serine (module M00020, complete in this genome)
Step 1: 3-Phospho-D-glycerate <=> 3-Phosphonooxypyruvate. 3-Phospho-D-glycerate + NAD+ <=> 3-Phosphonooxypyruvate + NADH + H+ (R01513, EC 1.1.1.95). Catalysed by D-3-phosphoglycerate dehydrogenase / 2-oxoglutarate reductase: serA (ASN_3659), serA (ASN_3448).
Step 2: 3-Phosphonooxypyruvate <=> O-Phospho-L-serine. O-Phospho-L-serine + 2-Oxoglutarate <=> 3-Phosphonooxypyruvate + L-Glutamate (R04173, EC 2.6.1.52). Catalysed by phosphoserine aminotransferase: serC (ASN_1605).
Step 3: O-Phospho-L-serine => L-Serine. O-Phospho-L-serine + H2O <=> L-Serine + Orthophosphate (R00582, EC 3.1.3.3). Catalysed by phosphoserine phosphatase: serB (ASN_640).

## Glycine cleavage system (module M00621, complete in this genome)
Step 1: Glycine + Lipoylprotein <=> [Protein]-S8-aminomethyldihydrolipoyllysine + CO2 (R03425, EC 1.4.4.2). Catalysed by glycine cleavage system P protein (glycine dehydrogenase): gcvP (ASN_1111).
Step 2: [Protein]-S8-aminomethyldihydrolipoyllysine + Tetrahydrofolate <=> Dihydrolipoylprotein + 5,10-Methylenetetrahydrofolate + Ammonia (R04125, EC 2.1.2.10). Catalysed by glycine cleavage system T protein (aminomethyltransferase): gcvT (ASN_1113).
Step 3: Dihydrolipoylprotein => Lipoylprotein. Dihydrolipoylprotein + NAD+ <=> Lipoylprotein + NADH + H+ (R03815, EC 1.8.1.4). Catalysed by dihydrolipoyl dehydrogenase: sucC (ASN_381), pdhD (ASN_3634).
Step 4: From the substrate of step 2: Glycine + Tetrahydrofolate => Ammonia + 5,10-Methylenetetrahydrofolate. Glycine + Tetrahydrofolate + NAD+ <=> 5,10-Methylenetetrahydrofolate + Ammonia + CO2 + NADH + H+ (R01221, EC 1.4.1.27). Catalysed by glycine cleavage system P protein (glycine dehydrogenase): gcvP; dihydrolipoyl dehydrogenase: sucC, pdhD; glycine cleavage system T protein (aminomethyltransferase): gcvT; glycine cleavage system H protein: gcvH (ASN_1112).

## Further reactions
Glycine <=> L-Serine. 5,10-Methylenetetrahydrofolate + Glycine + H2O <=> Tetrahydrofolate + L-Serine (R00945, EC 2.1.2.1). Catalysed by glycine hydroxymethyltransferase: glyA (ASN_660).
L-Serine => Pyruvate. L-Serine <=> Pyruvate + Ammonia (R00220, EC 4.3.1.19). Catalysed by threonine dehydratase: ASN_170.
Betaine aldehyde => Betaine. Betaine aldehyde + NAD+ + H2O <=> Betaine + NADH + 2 H+ (R02565, EC 1.2.1.8). Catalysed by betaine-aldehyde dehydrogenase: ASN_3328.
Betaine aldehyde => Betaine. Betaine aldehyde + NADP+ + H2O <=> Betaine + NADPH + 2 H+ (R02566, EC 1.2.1.8). Catalysed by betaine-aldehyde dehydrogenase: ASN_3328.
L-Threonine <=> Glycine. L-Threonine <=> Glycine + Acetaldehyde (R00751, EC 4.1.2.48). Catalysed by threonine aldolase: ltaE (ASN_975), ltaE (ASN_2028).
Aminoacetone => Methylglyoxal. Aminoacetone + H2O + Oxygen <=> Methylglyoxal + Ammonia + Hydrogen peroxide (R02529, EC 1.4.3.4). Catalysed by monoamine oxidase: ASN_2204.
Glycine => 5-Aminolevulinate. Succinyl-CoA + Glycine <=> 5-Aminolevulinate + CoA + CO2 (R00830, EC 2.3.1.37). Catalysed by 5-aminolevulinate synthase: hemA (ASN_1583).
Glycine <=> L-Allothreonine. L-Allothreonine <=> Glycine + Acetaldehyde (R06171, EC 4.1.2.48). Catalysed by threonine aldolase: ltaE.
L-Allothreonine => L-2-Amino-3-oxobutanoic acid. L-Allothreonine + NADP+ <=> L-2-Amino-3-oxobutanoic acid + NADPH + H+ (R10851, EC 1.1.1.381). Catalysed by 3-hydroxy acid dehydrogenase / malonic semialdehyde reductase: ASN_2737.
L-Threonine => 2-Oxobutanoate. L-Threonine <=> 2-Oxobutanoate + Ammonia (R00996, EC 4.3.1.19). Catalysed by threonine dehydratase: ASN_170.
L-Serine => Phosphatidylserine. CDP-diacylglycerol + L-Serine <=> CMP + Phosphatidylserine (R01800, EC 2.7.8.8). Catalysed by CDP-diacylglycerol---serine O-phosphatidyltransferase: pssA (ASN_363).
L-Serine => L-Tryptophan. L-Serine + Indoleglycerol phosphate <=> L-Tryptophan + D-Glyceraldehyde 3-phosphate + H2O (R02722, EC 4.2.1.20). Catalysed by tryptophan synthase alpha chain: trpA (ASN_1910); tryptophan synthase beta chain: trpB (ASN_1909).
D-Glycerate <=> Hydroxypyruvate. D-Glycerate + NAD+ <=> Hydroxypyruvate + NADH + H+ (R01388, EC 1.1.1.81). Catalysed by glyoxylate/hydroxypyruvate reductase: ghrA (ASN_2548), ASN_2766.
D-Glycerate <=> Hydroxypyruvate. D-Glycerate + NADP+ <=> Hydroxypyruvate + NADPH + H+ (R01392, EC 1.1.1.79, 1.1.1.81). Catalysed by glyoxylate/hydroxypyruvate reductase: ghrA, ASN_2766.
D-Glycerate => 2-Phospho-D-glycerate. D-Glycerate + ATP <=> 2-Phospho-D-glycerate + ADP (R08572, EC 2.7.1.165). Catalysed by glycerate 2-kinase: ttuD (ASN_1517).
2-Phospho-D-glycerate <=> 3-Phospho-D-glycerate (R01518, EC 5.4.2.11, 5.4.2.12). Catalysed by 2,3-bisphosphoglycerate-independent phosphoglycerate mutase: gpm (ASN_171); 2,3-bisphosphoglycerate-dependent phosphoglycerate mutase: ASN_343.

## Modules complete in this genome
Serine biosynthesis, glycerate-3P => serine (M00020)
Threonine biosynthesis, aspartate => homoserine => threonine (M00018)
Glycine cleavage system (M00621)
